Peptidoglycan biosynthesis in Pandoraea faecigallinarum

Class: Cell wall biogenesis. Proteins placed by automatic annotation (unreviewed entries).

Member: D-alanine--D-alanine ligase (EC 6.3.2.4). Genes: ddl (AB870_08550, A0A0H3WRD1)
  2 D-alanine + ATP = D-alanyl-D-alanine + ADP + phosphate + H(+) [RHEA:11224]
Member: UDP-N-acetylmuramate dehydrogenase (EC 1.3.1.98). Genes: murB (AB870_06480, A0A0H3WP15)
  UDP-N-acetyl-alpha-D-muramate + NADP(+) = UDP-N-acetyl-3-O-(1-carboxyvinyl)-alpha-D-glucosamine + NADPH + H(+) [RHEA:12248]
Member: UDP-N-acetylmuramoyl-L-alanine--D-glutamate ligase (EC 6.3.2.9). Genes: murD (AB870_08570, A0A0H3WU91)
  UDP-N-acetyl-alpha-D-muramoyl-L-alanine + D-glutamate + ATP = UDP-N-acetyl-alpha-D-muramoyl-L-alanyl-D-glutamate + ADP + phosphate + H(+) [RHEA:16429]
Member: UDP-N-acetylglucosamine 1-carboxyvinyltransferase (EC 2.5.1.7). Genes: murA (AB870_09485, A0A0H3WWY6)
  phosphoenolpyruvate + UDP-N-acetyl-alpha-D-glucosamine = UDP-N-acetyl-3-O-(1-carboxyvinyl)-alpha-D-glucosamine + phosphate [RHEA:18681]
Member: UDP-N-acetylmuramate--L-alanine ligase (EC 6.3.2.8). Genes: murC (AB870_08555, A0A0H3WUG7)
  UDP-N-acetyl-alpha-D-muramate + L-alanine + ATP = UDP-N-acetyl-alpha-D-muramoyl-L-alanine + ADP + phosphate + H(+) [RHEA:23372]
Member: UDP-N-acetylmuramoyl-L-alanyl-D-glutamate--2,6-diaminopimelate ligase (EC 6.3.2.13). Genes: murE (AB870_08585, A0A0H3WWW1)
  UDP-N-acetyl-alpha-D-muramoyl-L-alanyl-D-glutamate + meso-2,6-diaminopimelate + ATP = UDP-N-acetyl-alpha-D-muramoyl-L-alanyl-gamma-D-glutamyl-meso-2,6-diaminopimelate + ADP + phosphate + H(+) [RHEA:23676]
Member: peptidoglycan glycosyltransferase (EC 2.4.99.28). Genes: AB870_01470 (A0A0H3WMF4), mtgA (AB870_08265, A0A0H3WQI0), ftsW (AB870_08565, A0A0H3WQQ3), AB870_09665 (A0A0H3WRR5), AB870_11360 (A0A0H3WSH8), AB870_14845 (A0A0H3WYR5), mrdB (AB870_12375, A0A0H3WYS3)
  [GlcNAc-(1->4)-Mur2Ac(oyl-L-Ala-gamma-D-Glu-L-Lys-D-Ala-D-Ala)](n)-di-trans,octa-cis-undecaprenyl diphosphate + beta-D-GlcNAc-(1->4)-Mur2Ac(oyl-L-Ala-gamma-D-Glu-L-Lys-D-Ala-D-Ala)-di-trans,octa-cis-undecaprenyl diphosphate = [GlcNAc-(1->4)-Mur2Ac(oyl-L-Ala-gamma-D-Glu-L-Lys-D-Ala-D-Ala)](n+1)-di-trans,octa-cis-undecaprenyl diphosphate + di-trans,octa-cis-undecaprenyl diphosphate + H(+) [RHEA:23708]
Member: UDP-N-acetylmuramoyl-tripeptide--D-alanyl-D-alanine ligase (EC 6.3.2.10). Genes: murF (AB870_08580, A0A0H3WRD5)
  D-alanyl-D-alanine + UDP-N-acetyl-alpha-D-muramoyl-L-alanyl-gamma-D-glutamyl-meso-2,6-diaminopimelate + ATP = UDP-N-acetyl-alpha-D-muramoyl-L-alanyl-gamma-D-glutamyl-meso-2,6-diaminopimeloyl-D-alanyl-D-alanine + ADP + phosphate + H(+) [RHEA:28374]
Member: phospho-N-acetylmuramoyl-pentapeptide-transferase (EC 2.7.8.13). Genes: mraY (AB870_08575, A0A0H3WPT2)
  UDP-N-acetyl-alpha-D-muramoyl-L-alanyl-gamma-D-glutamyl-meso-2,6-diaminopimeloyl-D-alanyl-D-alanine + di-trans,octa-cis-undecaprenyl phosphate = di-trans,octa-cis-undecaprenyl diphospho-N-acetyl-alpha-D-muramoyl-L-alanyl-D-glutamyl-meso-2,6-diaminopimeloyl-D-alanyl-D-alanine + UMP [RHEA:28386]
Member: undecaprenyldiphospho-muramoylpentapeptide beta-N-acetylglucosaminyltransferase (EC 2.4.1.227). Genes: murG (AB870_08560, A0A0H3X126)
  di-trans,octa-cis-undecaprenyl diphospho-N-acetyl-alpha-D-muramoyl-L-alanyl-D-glutamyl-meso-2,6-diaminopimeloyl-D-alanyl-D-alanine + UDP-N-acetyl-alpha-D-glucosamine = di-trans,octa-cis-undecaprenyl diphospho-[N-acetyl-alpha-D-glucosaminyl-(1->4)]-N-acetyl-alpha-D-muramoyl-L-alanyl-D-glutamyl-meso-2,6-diaminopimeloyl-D-alanyl-D-alanine + UDP + H(+) [RHEA:31227]
Other members. Genes: ftsI (AB870_04315, A0A0H3WNH4), ftsI (AB870_08590, A0A0H3WUH2), murJ (AB870_06450, A0A0H3X151), AB870_13660 (A0A0H3X1U0)
